Lipid IV(A) biosynthesis in Palleronia sediminis

Class: Glycolipid biosynthesis. Proteins placed by automatic annotation (unreviewed entries).

Sub-pathway: lipid IV(A) from (3R)-3-hydroxytetradecanoyl-[acyl-carrier-protein] and UDP-N-acetyl-alpha-D-glucosamine
Step 1 of 6: acyl-[acyl-carrier-protein]--UDP-N-acetylglucosamine O-acyltransferase (EC 2.3.1.129). Genes: lpxA (E2L08_02635, A0A4V3BAL6)
  a (3R)-hydroxyacyl-[ACP] + UDP-N-acetyl-alpha-D-glucosamine = a UDP-3-O-[(3R)-3-hydroxyacyl]-N-acetyl-alpha-D-glucosamine + holo-[ACP] [RHEA:67812]
Step 2 of 6: UDP-3-O-acyl-N-acetylglucosamine deacetylase (EC 3.5.1.108). Genes: lpxC (E2L08_04870, A0A4R6AJR7)
  a UDP-3-O-[(3R)-3-hydroxyacyl]-N-acetyl-alpha-D-glucosamine + H2O = a UDP-3-O-[(3R)-3-hydroxyacyl]-alpha-D-glucosamine + acetate [RHEA:67816]
Step 6 of 6: tetraacyldisaccharide 4'-kinase (EC 2.7.1.130). Genes: lpxK (E2L08_12040, A0A4R6A691)
  a lipid A disaccharide + ATP = a lipid IVA + ADP + H(+) [RHEA:67840]
